NAD(+) biosynthesis in Dellaglioa algida DSM 15638

Class: Cofactor biosynthesis. Proteins placed by automatic annotation (unreviewed entries).

Sub-pathway: nicotinate D-ribonucleotide from nicotinate
Step 1 of 1: nicotinate phosphoribosyltransferase (EC 6.3.4.21). Genes: FC66_GL001146 (A0A0R1HST5)
  5-phospho-alpha-D-ribose 1-diphosphate + nicotinate + ATP + H2O = nicotinate beta-D-ribonucleotide + ADP + phosphate + diphosphate [RHEA:36163]

Sub-pathway: deamido-NAD(+) from nicotinate D-ribonucleotide
Step 1 of 1: nicotinate-nucleotide adenylyltransferase (EC 2.7.7.18). Genes: nadD (FC66_GL000064, A0A0R1HLM3)
  nicotinate beta-D-ribonucleotide + ATP + H(+) = deamido-NAD(+) + diphosphate [RHEA:22860]

Sub-pathway: NAD(+) from deamido-NAD(+) (ammonia route)
Step 1 of 1: NAD(+) synthase (EC 6.3.1.5). Genes: nadE (FC66_GL001147, A0A0R1HI15)
  deamido-NAD(+) + NH4(+) + ATP = AMP + diphosphate + NAD(+) + H(+) [RHEA:21188]
